# Porphyrin metabolism - Caldimonas brevitalea
KEGG pathway pbh00860
Organism: Caldimonas brevitalea (Prokaryotes > Bacteria > Betaproteobacteria > Caldimonas)
The steps and any description are KEGG's general ones. This genome's genes are matched to them by orthology.
Class: Metabolism > Metabolism of cofactors and vitamins

## Heme biosynthesis, plants and bacteria, glutamate => heme (module M00121, complete in this genome)
(1) L-Glutamate => L-Glutamyl-tRNA(Glu). tRNA(Glu) + L-Glutamate + ATP <=> L-Glutamyl-tRNA(Glu) + Diphosphate + AMP (R05578, EC 6.1.1.17). Catalysed by glutamyl-tRNA synthetase: AAW51_1599.
(2) L-Glutamyl-tRNA(Glu) => (S)-4-Amino-5-oxopentanoate. L-Glutamyl-tRNA(Glu) + NADPH + H+ <=> (S)-4-Amino-5-oxopentanoate + tRNA(Glu) + NADP+ (R04109, EC 1.2.1.70). Catalysed by glutamyl-tRNA reductase: hemA (AAW51_4595).
(3) (S)-4-Amino-5-oxopentanoate => 5-Aminolevulinate. 5-Aminolevulinate <=> (S)-4-Amino-5-oxopentanoate (R02272, EC 5.4.3.8). Catalysed by glutamate-1-semialdehyde 2,1-aminomutase: hemL (AAW51_1071).
(4) 5-Aminolevulinate => Porphobilinogen. 2 5-Aminolevulinate <=> Porphobilinogen + 2 H2O (R00036, EC 4.2.1.24). Catalysed by porphobilinogen synthase: hemB (AAW51_0918).
(5) Porphobilinogen => Hydroxymethylbilane. 4 Porphobilinogen + H2O <=> Hydroxymethylbilane + 4 Ammonia (R00084, EC 2.5.1.61). Catalysed by hydroxymethylbilane synthase: hemC (AAW51_4415).
(6) Hydroxymethylbilane => Uroporphyrinogen III. Hydroxymethylbilane <=> Uroporphyrinogen III + H2O (R03165, EC 4.2.1.75). Catalysed by uroporphyrinogen-III synthase: hemD (AAW51_4414).
(7) Uroporphyrinogen III => Coproporphyrinogen III. Uroporphyrinogen III <=> Coproporphyrinogen III + 4 CO2 (R03197, EC 4.1.1.37). Catalysed by uroporphyrinogen decarboxylase: hemE (AAW51_5008).
(8) Coproporphyrinogen III => Protoporphyrinogen IX. Coproporphyrinogen III + Oxygen <=> Protoporphyrinogen IX + 2 CO2 + 2 H2O (R03220, EC 1.3.3.3). Catalysed by coproporphyrinogen III oxidase: AAW51_1557. Alternatively: Coproporphyrinogen III + 2 S-Adenosyl-L-methionine <=> Protoporphyrinogen IX + 2 CO2 + 2 L-Methionine + 2 5'-Deoxyadenosine (R06895, EC 1.3.98.3). Catalysed by oxygen-independent coproporphyrinogen III oxidase: hemN (AAW51_1966).
(9) Protoporphyrinogen IX => Protoporphyrin. Protoporphyrinogen IX + 3 Acceptor <=> Protoporphyrin + 3 Reduced acceptor (R12605, EC 1.3.99.-). Catalysed by protoporphyrinogen IX oxidase: AAW51_0917.
(10) Protoporphyrin => Heme. Protoporphyrin + Fe2+ <=> Heme + 2 H+ (R00310, EC 4.98.1.1). Catalysed by protoporphyrin/coproporphyrin ferrochelatase: hemH (AAW51_1936).

## Cobalamin biosynthesis, cobyrinate a,c-diamide => cobalamin (module M00122, complete in this genome)
(1) Cob(II)yrinate a,c diamide => Adenosyl cobyrinate a,c diamide. 2 ATP + 2 Cob(II)yrinate a,c diamide + [Reduced NADPH---hemoprotein reductase] <=> 2 Triphosphate + 2 Adenosyl cobyrinate a,c diamide + [Oxidized NADPH---hemoprotein reductase] (R12184, EC 2.5.1.17). Catalysed by cob(I)alamin adenosyltransferase: AAW51_5533; cob(I)alamin adenosyltransferase: cobA (AAW51_2412).
(2) Adenosyl cobyrinate a,c diamide => Adenosyl cobyrinate hexaamide. Adenosyl cobyrinate a,c diamide + 4 L-Glutamine + 4 ATP + 4 H2O <=> Adenosyl cobyrinate hexaamide + 4 L-Glutamate + 4 Orthophosphate + 4 ADP (R05225, EC 6.3.5.10). Catalysed by adenosylcobyric acid synthase: AAW51_2407.
(3) Adenosyl cobyrinate hexaamide => Adenosyl cobinamide. ATP + Adenosyl cobyrinate hexaamide + (R)-1-Aminopropan-2-ol <=> ADP + Orthophosphate + Adenosyl cobinamide (R07302, EC 6.3.1.10). Catalysed by cobalamin biosynthesis protein CobC: cobC1 (AAW51_2409); adenosylcobinamide-phosphate synthase: cbiB (AAW51_2408), cbiB (AAW51_3750).
(4) Adenosyl cobinamide => Adenosyl cobinamide phosphate. Adenosyl cobinamide + ATP <=> Adenosyl cobinamide phosphate + ADP (R05221, EC 2.7.1.156). Catalysed by adenosylcobinamide kinase / adenosylcobinamide-phosphate guanylyltransferase: cobP (AAW51_3244). Alternatively: Adenosyl cobinamide + GTP <=> Adenosyl cobinamide phosphate + GDP (R06558, EC 2.7.1.156). Catalysed by adenosylcobinamide kinase / adenosylcobinamide-phosphate guanylyltransferase: cobP.
Alternative to steps 3-4: Adenosyl cobyrinate hexaamide => Adenosyl cobinamide phosphate. Adenosyl cobyrinate hexaamide + D-1-Aminopropan-2-ol O-phosphate + ATP <=> Adenosyl cobinamide phosphate + ADP + Orthophosphate (R06529, EC 6.3.1.10). Catalysed by cobalamin biosynthesis protein CobC: cobC1; adenosylcobinamide-phosphate synthase: cbiB.
(5) Adenosyl cobinamide phosphate => Adenosine-GDP-cobinamide. Adenosyl cobinamide phosphate + GTP <=> Adenosine-GDP-cobinamide + Diphosphate (R05222, EC 2.7.7.62). Catalysed by adenosylcobinamide kinase / adenosylcobinamide-phosphate guanylyltransferase: cobP.
(6) New starting compound: Dimethylbenzimidazole => N1-(5-Phospho-alpha-D-ribosyl)-5,6-dimethylbenzimidazole. Nicotinate D-ribonucleotide + Dimethylbenzimidazole <=> Nicotinate + N1-(5-Phospho-alpha-D-ribosyl)-5,6-dimethylbenzimidazole + H+ (R04148, EC 2.4.2.21). Catalysed by nicotinate-nucleotide--dimethylbenzimidazole phosphoribosyltransferase: AAW51_3243, AAW51_4783.
(7) N1-(5-Phospho-alpha-D-ribosyl)-5,6-dimethylbenzimidazole => alpha-Ribazole. N1-(5-Phospho-alpha-D-ribosyl)-5,6-dimethylbenzimidazole + H2O <=> alpha-Ribazole + Orthophosphate (R04594, EC 3.1.3.73). Catalysed by alpha-ribazole phosphatase: cobC2 (AAW51_3241).
(8) Adenosine-GDP-cobinamide + alpha-Ribazole => Cobamide coenzyme. Cobamide coenzyme + GMP <=> Adenosine-GDP-cobinamide + alpha-Ribazole (R05223, EC 2.7.8.26). Catalysed by adenosylcobinamide-GDP ribazoletransferase: AAW51_3242.

## Cobalamin biosynthesis, anaerobic, uroporphyrinogen III => sirohydrochlorin => cobyrinate a,c-diamide (module M00924, partly present)
(1) Uroporphyrinogen III => Precorrin 2. 2 S-Adenosyl-L-methionine + Uroporphyrinogen III <=> 2 S-Adenosyl-L-homocysteine + Precorrin 2 (R03194, EC 2.1.1.107). Catalysed by uroporphyrin-III C-methyltransferase: AAW51_2027, cobA (AAW51_3257); uroporphyrin-III C-methyltransferase: hemX (AAW51_4413).
(2) Precorrin 2 => Sirohydrochlorin. Reaction R03947. No gene is listed for this step.
(3) Sirohydrochlorin => Cobalt-sirohydrochlorin. Sirohydrochlorin + Cobalt ion <=> Cobalt-sirohydrochlorin + 2 H+ (R05807, EC 4.99.1.3). Catalysed by sirohydrochlorin cobaltochelatase: cbiX (AAW51_0534), cbiX (AAW51_3109).
(4) Cobalt-sirohydrochlorin => Cobalt-factor III. Cobalt-sirohydrochlorin + S-Adenosyl-L-methionine <=> Cobalt-factor III + S-Adenosyl-L-homocysteine (R05808, EC 2.1.1.151). Catalysed by precorrin-2/cobalt-factor-2 C20-methyltransferase: AAW51_0530.
(5) Cobalt-factor III => Cobalt-precorrin 4. S-Adenosyl-L-methionine + Cobalt-factor III + Reduced acceptor <=> S-Adenosyl-L-homocysteine + Cobalt-precorrin 4 + Acceptor (R11580, EC 2.1.1.272). Catalysed by precorrin-3B C17-methyltransferase / cobalt-factor III methyltransferase: AAW51_0528.
(6) Cobalt-precorrin 4 => Cobalt-precorrin 5A. Cobalt-precorrin 4 + S-Adenosyl-L-methionine <=> Cobalt-precorrin 5A + S-Adenosyl-L-homocysteine (R05810, EC 2.1.1.271). Catalysed by precorrin-4/cobalt-precorrin-4 C11-methyltransferase: cobM (AAW51_0535).
(7) Cobalt-precorrin 5A => Cobalt-precorrin 5B. Cobalt-precorrin 5A + H2O <=> Cobalt-precorrin 5B + Acetaldehyde (R07772, EC 3.7.1.12). Catalysed by cobalt-precorrin 5A hydrolase: cbiG (AAW51_0529).
(8) Cobalt-precorrin 5B => Cobalt-precorrin 6. Cobalt-precorrin 5B + S-Adenosyl-L-methionine <=> Cobalt-precorrin 6 + S-Adenosyl-L-homocysteine (R07773, EC 2.1.1.195). Catalysed by cobalt-precorrin-5B (C1)-methyltransferase: cbiD (AAW51_0532).
(9) Cobalt-precorrin 6 => Cobalt-dihydro-precorrin 6. Reaction R05812. No gene is listed for this step.
(10) Cobalt-dihydro-precorrin 6 => Cobalt-precorrin 7. Cobalt-dihydro-precorrin 6 + S-Adenosyl-L-methionine <=> Cobalt-precorrin 7 + S-Adenosyl-L-homocysteine + CO2 (R07774, EC 2.1.1.196). Catalysed by precorrin-6B C5,15-methyltransferase / cobalt-precorrin-6B C5,C15-methyltransferase: cobL (AAW51_0531).
(11) Cobalt-precorrin 7 => Cobalt-precorrin 8. Cobalt-precorrin 7 + S-Adenosyl-L-methionine <=> Cobalt-precorrin 8 + S-Adenosyl-L-homocysteine (R07775, EC 2.1.1.289). Catalysed by precorrin-6B C5,15-methyltransferase / cobalt-precorrin-6B C5,C15-methyltransferase: cobL.
(12) Cobalt-precorrin 8 <=> Cobyrinate (R05814, EC 5.4.99.60). Catalysed by precorrin-8X/cobalt-precorrin-8 methylmutase: AAW51_0533.
(13) Cobyrinate => Cob(II)yrinate a,c diamide. Cobyrinate + 2 L-Glutamine + 2 ATP + 2 H2O <=> Cob(II)yrinate a,c diamide + 2 L-Glutamate + 2 ADP + 2 Orthophosphate (R05815, EC 6.3.5.11). Catalysed by cobyrinic acid a,c-diamide synthase: cobBcbiA (AAW51_2411).

## Cobalamin biosynthesis, aerobic, uroporphyrinogen III => precorrin 2 => cobyrinate a,c-diamide (module M00925, partly present)
(1) Uroporphyrinogen III => Precorrin 2. Reaction R03194 (AAW51_2027, cobA, hemX), as in step 1 of module M00924.
(2) Precorrin 2 => Precorrin 3A. S-Adenosyl-L-methionine + Precorrin 2 <=> S-Adenosyl-L-homocysteine + Precorrin 3A + H+ (R03948, EC 2.1.1.130). Catalysed by precorrin-2/cobalt-factor-2 C20-methyltransferase: AAW51_0530.
(3) Precorrin 3A => Precorrin 3B. Reaction R05217. No gene is listed for this step.
(4) Precorrin 3B => Precorrin 4. S-Adenosyl-L-methionine + Precorrin 3B <=> S-Adenosyl-L-homocysteine + Precorrin 4 (R05180, EC 2.1.1.131). Catalysed by precorrin-3B C17-methyltransferase / cobalt-factor III methyltransferase: AAW51_0528.
(5) Precorrin 4 => Precorrin 5. S-Adenosyl-L-methionine + Precorrin 4 <=> S-Adenosyl-L-homocysteine + Precorrin 5 (R05181, EC 2.1.1.133). Catalysed by precorrin-4/cobalt-precorrin-4 C11-methyltransferase: cobM.
(6) Precorrin 5 => Precorrin 6X. Reaction R05219. No gene is listed for this step.
(7) Precorrin 6X => Precorrin 6Y. Reaction R05150. No gene is listed for this step.
(8) Precorrin 6Y => Precorrin 8X. 2 S-Adenosyl-L-methionine + Precorrin 6Y <=> 2 S-Adenosyl-L-homocysteine + Precorrin 8X + CO2 (R05149, EC 2.1.1.132). Catalysed by precorrin-6B C5,15-methyltransferase / cobalt-precorrin-6B C5,C15-methyltransferase: cobL.
(9) Precorrin 8X <=> Hydrogenobyrinate (R05177, EC 5.4.99.61). Catalysed by precorrin-8X/cobalt-precorrin-8 methylmutase: AAW51_0533.
(10) Hydrogenobyrinate => Hydrogenobyrinate a,c diamide. Hydrogenobyrinate + 2 L-Glutamine + 2 ATP + 2 H2O <=> Hydrogenobyrinate a,c diamide + 2 Orthophosphate + 2 L-Glutamate + 2 ADP (R05224, EC 6.3.5.9). Catalysed by cobyrinic acid a,c-diamide synthase: cobBcbiA.
(11) Hydrogenobyrinate a,c diamide => Cob(II)yrinate a,c diamide. Hydrogenobyrinate a,c diamide + Cobalt ion + ATP + H2O <=> Cob(II)yrinate a,c diamide + Orthophosphate + ADP + H+ (R05227, EC 6.6.1.2). Catalysed by cobaltochelatase CobN: cobN (AAW51_4833).

## Further reactions
Coproporphyrin III => Fe-coproporphyrin III. Fe-coproporphyrin III + 2 H+ <=> Coproporphyrin III + Fe2+ (R11329, EC 4.99.1.9). Catalysed by protoporphyrin/coproporphyrin ferrochelatase: hemH.
Cob(I)yrinate a,c diamide => Adenosyl cobyrinate a,c diamide. Cob(I)yrinate a,c diamide + ATP <=> Adenosyl cobyrinate a,c diamide + Triphosphate (R05220, EC 2.5.1.17). Catalysed by cob(I)alamin adenosyltransferase: AAW51_5533; cob(I)alamin adenosyltransferase: cobA.
Uroporphyrinogen I => Coproporphyrinogen I. Uroporphyrinogen I <=> Coproporphyrinogen I + 4 CO2 (R04972, EC 4.1.1.37). Catalysed by uroporphyrinogen decarboxylase: hemE.
Fe2+ => Fe3+. Oxygen + 4 Fe2+ + 4 H+ <=> 4 Fe3+ + 2 H2O (R00078, EC 1.16.3.1). Catalysed by bacterioferritin: bfr (AAW51_2213).
Heme => Heme O. Heme + H2O + trans,trans-Farnesyl diphosphate <=> Heme O + Diphosphate (R07411, EC 2.5.1.141). Catalysed by heme o synthase: cyoE (AAW51_1106).
Heme O => Heme A. Heme O + H2O + 2 Acceptor <=> Heme A + 2 Reduced acceptor (R07412, EC 1.17.99.9). Catalysed by heme a synthase: AAW51_1105.
Cob(I)alamin => Cobamide coenzyme. ATP + Cob(I)alamin <=> Triphosphate + Cobamide coenzyme (R01492, EC 2.5.1.17). Catalysed by cob(I)alamin adenosyltransferase: AAW51_5533; cob(I)alamin adenosyltransferase: cobA.
Cobinamide => Adenosyl cobinamide. ATP + Cobinamide <=> Triphosphate + Adenosyl cobinamide (R07268, EC 2.5.1.17). Catalysed by cob(I)alamin adenosyltransferase: AAW51_5533; cob(I)alamin adenosyltransferase: cobA.

## Other genes on the map
AAW51_2342: hypothetical protein

## Modules complete in this genome
Heme biosynthesis, plants and bacteria, glutamate => heme (M00121)
Cobalamin biosynthesis, cobyrinate a,c-diamide => cobalamin (M00122)
